Cationic antimicrobial peptide (CAMP) resistance - Rhodovulum sulfidophilum
KEGG pathway rsu01503
Organism: Rhodovulum sulfidophilum (Prokaryotes > Bacteria > Alphaproteobacteria > Rhodovulum)
The steps and any description are KEGG's general ones. This genome's genes are matched to them by orthology.
Class: Human Diseases > Drug resistance: antimicrobial

Cationic antimicrobial peptides (CAMPs) play an important role in host defense against microbial infection and are key components of the innate immune response. These are found among all classes of life ranging from prokaryotes to humans. In addition to the natural peptides, thousands of synthetic variants have been produced. CAMPs weaken the integrity of the bacterial inner and outer membranes and subsequently kill bacterial cells. On the other hand, bacteria have developed a number of mechanisms against CAMPs. These resistance mechanisms include decreased affinity to CAMPs by substitution of anionic cell surface constituents with cationic molecules; biosynthesis and crosslinking of cell envelope components; external trapping mechanisms that bind or neutralize the CAMPs by direct secretion of proteins, or the release of CAMPs binding molecules from the host cell surface; membrane efflux pumps; and production of peptidases.

Interactions and regulation (reference wiring, genes placed by orthology)
- Key: -> activation, -| inhibition, => induced expression, =| repressed expression, --- binding, -+- dissociation, ..> indirect effect, -/- lost interaction, ... state change.
- NHU_00304 [prtC] -| LL-37
- NHU_01178 [acrA]/NHU_02637 [acrA]/NHU_03364 [acrA] --- NHU_01179 [acrB]/NHU_02638 [acrB]/NHU_03363 [acrB]
- the complex of NHU_01178 [acrA]/NHU_02637 [acrA]/NHU_03364 [acrA] + NHU_01179 [acrB]/NHU_02638 [acrB]/NHU_03363 [acrB] --- NHU_01822 [tolC]
- NHU_02083 [lpxA] -> KDO2-lipid A

Genes
- NHU_00304: calcium-binding protein [K01406; EC 3.4.24.40]
- NHU_02202: N-acetylmuramoyl-L-alanine amidase [K01448; EC 3.5.1.28]
- NHU_01034: trypsin-like serine protease [K04771; EC 3.4.21.107]
- degQ (NHU_03156): protease DegQ [K04771; EC 3.4.21.107]
- NHU_01178: multidrug efflux pump, membrane fusion protein MFP family protein [K03585]
- NHU_02637: RND efflux system, membrane fusion protein CmeA [K03585]
- NHU_03364: efflux transporter, RND family, MFP subunit [K03585]
- NHU_01179: RND transporter [K18138]
- NHU_02638: RND transporter, HAE1 family [K18138]
- NHU_03363: acriflavin resistance protein [K18138]
- NHU_01822: type I secretion outer membrane protein, TolC family [K12340]
- NHU_02083: UDP-N-acetylglucosamine acyltransferase [K00677; EC 2.3.1.129]
- NHU_02251: hypothetical protein [K14205; EC 2.3.2.3]

Related pathways
- Amino sugar and nucleotide sugar metabolism; Lipopolysaccharide biosynthesis; Two-component system
